Pathway: RNA degradation - Fructilactobacillus cliffordii
KEGG pathway fcli03018
Organism: Fructilactobacillus cliffordii (Prokaryotes > Bacteria > Bacilli > Fructilactobacillus)
Derived from the reference map by orthology, which does not show that the pathway is active here.
Class: Genetic Information Processing > Folding, sorting and degradation

The correct processing, quality control and turnover of cellular RNA molecules are critical to many aspects in the expression of genetic information. In eukaryotes, two major pathways of mRNA decay exist and both pathways are initiated by poly(A) shortening of the mRNA. In the 5' to 3' pathway, this is followed by decapping which then permits the 5' to 3' exonucleolytic degradation of transcripts. In the 3' to 5' pathway, the exosome, a large multisubunit complex, plays a key role. The exosome exists in archaeal cells, too. In bacteria, endoribonuclease E, a key enzyme involved in RNA decay and processing, organizes a protein complex called degradosome. RNase E or R interacts with the phosphate-dependent exoribonuclease polynucleotide phosphorylase, DEAD-box helicases, and additional factors in the RNA-degrading complex.

Genes:
- eno (M3M38_02460): phosphopyruvate hydratase [K01689; EC 4.2.1.11]
- rnr (M3M38_02435): ribonuclease R [K12573; EC 3.1.13.1]
- M3M38_03005: DEAD/DEAH box helicase [K05592; EC 5.6.2.7]
- M3M38_00620: RecQ family ATP-dependent DNA helicase [K03654; EC 5.6.2.4]
- rny (M3M38_01740): ribonuclease Y [K18682; EC 3.1.-.-]
- rny (M3M38_05165): ribonuclease Y [K18682; EC 3.1.-.-]
- M3M38_07040: ribonuclease J [K12574; EC 3.1.-.-]
- M3M38_07135: ribonuclease J [K12574; EC 3.1.-.-]
- dnaK (M3M38_00390): molecular chaperone DnaK [K04043]
- groL (M3M38_02595): chaperonin GroEL [K04077; EC 5.6.1.7]
- ppk1 (M3M38_04755): polyphosphate kinase 1 [K00937; EC 2.7.4.1]
